L-histidine degradation into L-glutamate in Gaiella occulta

Class: Amino-acid degradation. Proteins placed by automatic annotation (unreviewed entries).

Sub-pathway: N-formimidoyl-L-glutamate from L-histidine
Step 1 of 3: histidine ammonia-lyase (EC 4.3.1.3). Genes: hutH (Gocc_0834, A0A7M2YY77)
  L-histidine = trans-urocanate + NH4(+) [RHEA:21232]
Step 2 of 3: urocanate hydratase (EC 4.2.1.49). Genes: hutU (Gocc_0836, A0A7M2YYT2)
  4-imidazolone-5-propanoate = trans-urocanate + H2O [RHEA:13101]
Step 3 of 3: imidazolonepropionase (EC 3.5.2.7). Genes: hutI (Gocc_0837, A0A7M2YYD9)
  4-imidazolone-5-propanoate + H2O = N-formimidoyl-L-glutamate [RHEA:23660]

Not placed at a step:
Other members. Genes: Gocc_0833 (A0A7M2YY07)
